Tyrosine metabolism in Kluyvera cryocrescens NBRC 102467
Subsystem of AGORA2 Kluyvera cryocrescens NBRC 102467, a genome-scale metabolic model of Kluyvera cryocrescens NBRC 102467, version 2.01. It holds 14 reactions and 18 genes.
Reactions are grouped by the subsystem they have in other AGORA2 strains.

1. 3-Hydroxyphenylacetate,NADH:oxygen oxidoreductase (3-hydroxylating), EC 1.14.13.3
   3-Hydroxyphenylacetate + H+ + NADH + O2 → (3,4-dihydroxyphenyl)acetate + H2O + NAD+  (cytoplasm)
   Genes: hpaB [KCR01S_RS20010]

2. 3,4-dihydroxyphenylacetate 2,3-dioxygenase, EC 1.13.11.15
   (3,4-dihydroxyphenyl)acetate + O2 → 5-Carboxymethyl-2-hydroxymuconate semialdehyde + H+  (cytoplasm)
   Genes: hpaD [KCR01S_RS20040]

3. 4 carboxy 2 hydroxymuconate 6 semialdehyde dehydrogenase, EC 1.1.1.312
   5-Carboxymethyl-2-hydroxymuconate semialdehyde + H2O + NAD+ → 5-Carboxymethyl-2-hydroxymuconate + 2 H+ + NADH  (cytoplasm)
   Genes: hpaE [KCR01S_RS20045]

4. 5 carboxymethyl 2 hydroxymuconate delta isomerase, EC 5.3.3.10
   5-Carboxymethyl-2-hydroxymuconate ⇌ 5-Carboxy-2-oxohept-3-enedioate  (cytoplasm)
   Genes: KCR01S_RS20035

5. 5 carboxy 2 oxohept 3 enedioate decarboxylation, EC 4.1.1.68
   5-Carboxy-2-oxohept-3-enedioate + H+ → 2-Hydroxyhepta-2-4-dienedioate + CO2  (cytoplasm)
   Genes: hpaG [KCR01S_RS20050]

6. 2-hydroxyhepta-2,4-diene-1,7-dioate isomerase, EC 4.1.1.68
   2-Hydroxyhepta-2-4-dienedioate ⇌ 2-Oxohept-3-ene-1,7-dioate  (cytoplasm)
   Genes: hpaG [KCR01S_RS20050]

7. 2-oxo-hept-3-ene-1,7-dioate hydratase, EC 4.2.1.-
   2-Oxohept-3-ene-1,7-dioate + H2O → 2,4-Dihydroxyhept-2-enedioate  (cytoplasm)
   Genes: hpaH [KCR01S_RS20030]

8. 2,4-dihydroxyhept-2-ene-1,7-dioic acid aldolase, EC 4.1.2.52
   2,4-Dihydroxyhept-2-enedioate → Pyruvate + Succinic semialdehyde  (cytoplasm)
   Genes: hpaI [KCR01S_RS20025]

9. 4-hydroxyphenylacetate,nadh[c]:oxygen oxidoreductase (3-hydroxylating), EC 1.14.13.3
   4-hydroxyphenylacetate + H+ + NADH + O2 → (3,4-dihydroxyphenyl)acetate + H2O + NAD+  (cytoplasm)
   Genes: hpaB [KCR01S_RS20010]

10. prephenate dehydrogenase, EC 1.3.1.12
   NAD+ + Prephenate → 3-(4-hydroxyphenyl)pyruvate + CO2 + NADH  (cytoplasm)
   Genes: tyrA [KCR01S_RS20735]

11. 4-Hydroxyphenylpyruvate:Oxygen Oxidoreductase, EC 1.13.11.27
   3-(4-hydroxyphenyl)pyruvate + O2 → CO2 + homogentisate  (cytoplasm)
   Genes: KCR01S_RS15100 or KCR01S_RS15095

12. Tyrosine Transaminase, EC 2.6.1.1, 2.6.1.5, 2.6.1.57, 2.6.1.9
   2-Oxoglutarate + L-tyrosine ⇌ 3-(4-hydroxyphenyl)pyruvate + L-glutamate  (cytoplasm)
   Genes: yczR [KCR01S_RS08490] or pdxR [KCR01S_RS08035] or pdxR [KCR01S_RS08430] or KCR01S_RS17245 or KCR01S_RS15725 or KCR01S_RS00835 or tyrB [KCR01S_RS14215] or (unknown gene and hisC [KCR01S_RS01005])

13. PrephenateNADP+ oxidoreductase(decarboxylating), EC 1.3.1.13
   NADP+ + Prephenate → 3-(4-hydroxyphenyl)pyruvate + CO2 + NADPH  (cytoplasm)
   Genes: tyrA [KCR01S_RS20735]

14. Tyramine:Oxygen Oxidoreductase (Deaminating) (Flavin-Containing) (Cytosol), EC 1.4.3.21, 1.4.3.4, 1.4.9.2, 1.4.99.4
   H2O + O2 + Tyramine → (4-hydroxyphenyl)acetaldehyde + Hydrogen peroxide + Ammonium  (cytoplasm)
   Genes: tynA [KCR01S_RS03155]

Genes: KCR01S_RS15100, KCR01S_RS15095, hpaB, hpaE, hpaG, KCR01S_RS20035, hpaI, hpaD, hpaH, tyrA, tynA, yczR, pdxR, KCR01S_RS17245, KCR01S_RS15725, KCR01S_RS00835, tyrB, hisC